Fluorobenzoate degradation - Azospirillum ramasamyi
KEGG pathway azm00364
Organism: Azospirillum ramasamyi (Prokaryotes > Bacteria > Alphaproteobacteria > Azospirillum)
Projected from a reference pathway through KEGG orthologs, so not all of it need apply to this organism.
Class: Metabolism > Xenobiotics biodegradation and metabolism

## Reactions
* 2-Fluorobenzoate => 2-Fluorocyclohexadiene-cis,cis-1,2-diol-1-carboxylate. 2-Fluorobenzoate + NADH + H+ + Oxygen <=> 2-Fluorocyclohexadiene-cis,cis-1,2-diol-1-carboxylate + NAD+ (R08100, EC 1.14.12.10). Catalysed by benzoate/toluate 1,2-dioxygenase subunit alpha: benA (DM194_25875); benzoate/toluate 1,2-dioxygenase subunit beta: benB (DM194_25870); benzoate/toluate 1,2-dioxygenase reductase component: DM194_25865.
* 2-Fluorobenzoate => 6-Fluorocyclohexadiene-cis,cis-1,2-diol-1-carboxylate. 2-Fluorobenzoate + NADH + H+ + Oxygen <=> 6-Fluorocyclohexadiene-cis,cis-1,2-diol-1-carboxylate + NAD+ (R08101, EC 1.14.12.10). Catalysed by benzoate/toluate 1,2-dioxygenase subunit alpha: benA; benzoate/toluate 1,2-dioxygenase subunit beta: benB; benzoate/toluate 1,2-dioxygenase reductase component: DM194_25865.
* 3-Fluorocatechol => 2-Fluoro-cis,cis-muconate. 3-Fluorocatechol + Oxygen <=> 2-Fluoro-cis,cis-muconate (R08114, EC 1.13.11.1). Catalysed by catechol 1,2-dioxygenase: DM194_14260, catA (DM194_25880).
* 5-Fluoromuconolactone => 2-Maleylacetate. 5-Fluoromuconolactone + H2O <=> 2-Maleylacetate + Hydrofluoric acid (R08120, EC 3.1.1.45). Catalysed by carboxymethylenebutenolidase: DM194_07910, DM194_19265, DM194_05170.
* 4-Fluorocatechol => 3-Fluoro-cis,cis-muconate. 4-Fluorocatechol + Oxygen <=> 3-Fluoro-cis,cis-muconate (R08115, EC 1.13.11.1). Catalysed by catechol 1,2-dioxygenase: DM194_14260, catA.
* 3-Fluoro-cis,cis-muconate <=> 4-Fluoromuconolactone (R08116, EC 5.5.1.1). Catalysed by muconate cycloisomerase: DM194_25890, DM194_14265.
* 4-Fluoromuconolactone => 2-Maleylacetate. 4-Fluoromuconolactone + H2O <=> 2-Maleylacetate + Hydrofluoric acid (R08121, EC 3.1.1.45). Catalysed by carboxymethylenebutenolidase: DM194_07910, DM194_19265, DM194_05170.
* 3-Fluorobenzoate => 3-Fluorocyclohexadiene-cis,cis-1,2-diol-1-carboxylate. 3-Fluorobenzoate + NADH + Oxygen + H+ <=> 3-Fluorocyclohexadiene-cis,cis-1,2-diol-1-carboxylate + NAD+ (R08108, EC 1.14.12.10). Catalysed by benzoate/toluate 1,2-dioxygenase subunit alpha: benA; benzoate/toluate 1,2-dioxygenase subunit beta: benB; benzoate/toluate 1,2-dioxygenase reductase component: DM194_25865.
* 3-Fluorocyclohexadiene-cis,cis-1,2-diol-1-carboxylate => 3-Fluorocatechol. 3-Fluorocyclohexadiene-cis,cis-1,2-diol-1-carboxylate + NAD+ <=> 3-Fluorocatechol + NADH + CO2 + H+ (R08111, EC 1.3.1.25). Catalysed by dihydroxycyclohexadiene carboxylate dehydrogenase: DM194_25860.
* 3-Fluorobenzoate => 5-Fluorocyclohexadiene-cis,cis-1,2-diol-1-carboxylate. 3-Fluorobenzoate + NADH + H+ + Oxygen <=> 5-Fluorocyclohexadiene-cis,cis-1,2-diol-1-carboxylate + NAD+ (R08109, EC 1.14.12.10). Catalysed by benzoate/toluate 1,2-dioxygenase subunit alpha: benA; benzoate/toluate 1,2-dioxygenase subunit beta: benB; benzoate/toluate 1,2-dioxygenase reductase component: DM194_25865.
* 5-Fluorocyclohexadiene-cis,cis-1,2-diol-1-carboxylate => 4-Fluorocatechol. 5-Fluorocyclohexadiene-cis,cis-1,2-diol-1-carboxylate + NAD+ <=> 4-Fluorocatechol + NADH + CO2 + H+ (R08112, EC 1.3.1.25). Catalysed by dihydroxycyclohexadiene carboxylate dehydrogenase: DM194_25860.
* 4-Fluorobenzoate => 4-Fluorocyclohexadiene-cis,cis-1,2-diol-1-carboxylate. 4-Fluorobenzoate + NADH + H+ + Oxygen <=> 4-Fluorocyclohexadiene-cis,cis-1,2-diol-1-carboxylate + NAD+ (R08110, EC 1.14.12.10). Catalysed by benzoate/toluate 1,2-dioxygenase subunit alpha: benA; benzoate/toluate 1,2-dioxygenase subunit beta: benB; benzoate/toluate 1,2-dioxygenase reductase component: DM194_25865.
* 4-Fluorocyclohexadiene-cis,cis-1,2-diol-1-carboxylate => 4-Fluorocatechol. 4-Fluorocyclohexadiene-cis,cis-1,2-diol-1-carboxylate + NAD+ <=> 4-Fluorocatechol + NADH + CO2 + H+ (R08113, EC 1.3.1.25). Catalysed by dihydroxycyclohexadiene carboxylate dehydrogenase: DM194_25860.
